L-tryptophan biosynthesis in Citrobacter koseri ATCC BAA-895

Class: Amino-acid biosynthesis. Proteins placed by automatic annotation (unreviewed entries).

Sub-pathway: L-tryptophan from chorismate
Step 1 of 5: anthranilate synthase (EC 4.1.3.27). Genes: CKO_01340 (A8AG64)
  chorismate + L-glutamine = anthranilate + pyruvate + L-glutamate + H(+) [RHEA:21732]
Step 2 of 5: anthranilate phosphoribosyltransferase (EC 2.4.2.18); anthranilate synthase (EC 4.1.3.27). Genes: trpD (CKO_01339, A8AG63)
  N-(5-phospho-beta-D-ribosyl)anthranilate + diphosphate = 5-phospho-alpha-D-ribose 1-diphosphate + anthranilate [RHEA:11768]
  chorismate + L-glutamine = anthranilate + pyruvate + L-glutamate + H(+) [RHEA:21732]
Step 4 of 5: indole-3-glycerol-phosphate synthase (EC 4.1.1.48); phosphoribosylanthranilate isomerase (EC 5.3.1.24). Genes: trpC (CKO_01338, A8AG62)
  1-(2-carboxyphenylamino)-1-deoxy-D-ribulose 5-phosphate + H(+) = (1S,2R)-1-C-(indol-3-yl)glycerol 3-phosphate + CO2 + H2O [RHEA:23476]
  N-(5-phospho-beta-D-ribosyl)anthranilate = 1-(2-carboxyphenylamino)-1-deoxy-D-ribulose 5-phosphate [RHEA:21540]
